# 17-alpha-Hydroxylase Deficiency (CYP17) (SMP0120630, PW121886)

Organism: Mus musculus
Category: Metabolite Pathway / Disease

## Summary
17-alpha-hydroxylase deficiency, also known as congenital adrenal hyperplasia (CAH) due to 17-alpha-hydroxylase deficiency or congenital adrenal hyperplasia type 5, is a rare inborn error of metabolism (IEM) and autosomal recessive disorder of the steroidogenesis pathway. It is caused by a mutation in the CYP17A1 gene which encodes the enzyme steroid 17-alpha-hydroxylase. This enzyme hydroxylates both progesterone and pregnenolone into 17-hydroxyprogesterone and 17a-hydroxypregnenolone respectively in the mitochondria, as well as hydroxylating 21-deoxycortisol to 11b-hydroxyprogesterone within the endoplasmic reticulum. When mutated, it leads to an accumulation of pregnenolone, progesterone, deoxycorticosterone and 11-dehydrocorticosterone throughout the cell. 17-alpha hydroxylase deficiency is characterized by a deficiency of sex steroids, as well as glucocorticoids. Symptoms include male undervirilization, as well as lack of development during puberty including amenorrhea for females. Low levels of potassium in the blood due to the increased levels of mineralocorticoids can occur, as well as hypertension. Treatment with dexamethasone has been able to normalize blood pressure and blood potassium levels. It is estimated that 17-alpha-hydroxylase deficiency affects 1 in 1,000,000 individuals.

## Proteins
Reduced adrenal ferredoxin; Oxidized adrenal ferredoxin; Cytochrome P450 2C39 (Cyp2c39, P56656); Cytochrome P450 2D9 (Cyp2d9, P11714); Short-chain dehydrogenase/reductase family 16C member 6 (Sdr16c6, Q05A13); Cytochrome P450 2C54 (Cyp2c54, Q6XVG2); Alcohol dehydrogenase [NADP(+)] (Akr1a1, Q9JII6); Short-chain dehydrogenase/reductase family 42E member 1 (Sdr42e1, Q9D665); 1,25-dihydroxyvitamin D(3) 24-hydroxylase, mitochondrial (Cyp24a1, Q64441)

## Metabolites
11-Dehydrocorticosterone; 11b,17a,21-Trihydroxypreg-nenolone; 11b,21-Dihydroxy-3,20-oxo-5b-pregnan-18-al; 11b,21-Dihydroxy-5b-pregnane-3,20-dione; 11b-Hydroxyprogesterone; 17-Hydroxyprogesterone; 17a,20a-Dihydroxycholesterol; 17a,21-Dihydroxy-5b-pregnane-3,11,20-trione; 17a-Hydroxypregnenolone; 17α,21-Dihydroxypregnenolone; 18-Hydroxycorticosterone; 20a,22b-Dihydroxycholesterol; 20α-Hydroxycholesterol; 21-Deoxycortisol; 21-Hydroxy-5b-pregnane-3,11,20-trione; 21-Hydroxypregnenolone; 22b-Hydroxycholesterol; 3a,11b,21-Trihydroxy-20-oxo-5b-pregnan-18-al; 3a,21-Dihydroxy-5b-pregnane-11,20-dione; 3a-Hydroxy-5b-pregnane-20-one; 4-Methylpentanal; 5a-Pregnane-3,20-dione; Acceptor; Aldosterone; Cholesterol; Cortexolone; Corticosterone; Cortisol; Cortisone; Deoxycorticosterone; Dihydrocortisol; Hydrogen Ion; NAD; NADH; NADP; NADPH; Oxygen; Pregnenolone; Progesterone; Reduced acceptor; Tetrahydrocorticosterone; Tetrahydrocortisol; Tetrahydrocortisone; Water

## Reactions
1. Reduced adrenal ferredoxin + Cholesterol + Hydrogen Ion + Oxygen => Water + Oxidized adrenal ferredoxin + 20α-Hydroxycholesterol; catalysed by Cytochrome P450 2C39 (Cyp2c39); EC 1.14.15.6; in Mitochondrion
2. 20α-Hydroxycholesterol + Reduced adrenal ferredoxin + Hydrogen Ion + Oxygen => Water + Oxidized adrenal ferredoxin + 20a,22b-Dihydroxycholesterol; catalysed by Cytochrome P450 2C39 (Cyp2c39); EC 1.14.15.6; in Mitochondrion
3. 2 Reduced adrenal ferredoxin + 2 Hydrogen Ion + 20a,22b-Dihydroxycholesterol + Oxygen => Pregnenolone + 2 Water + 2 Oxidized adrenal ferredoxin + 4-Methylpentanal; catalysed by Cytochrome P450 2C39 (Cyp2c39); EC 1.14.15.6; in Mitochondrion
4. Pregnenolone + NAD => NADH + Progesterone + Hydrogen Ion; catalysed by Short-chain dehydrogenase/reductase family 42E member 1 (Sdr42e1); in Endoplasmic Reticulum Membrane
5. Transport: Progesterone [Endoplasmic Reticulum] => Progesterone [Cytoplasm]
6. Hydrogen Ion + NADPH + Progesterone <=> 5a-Pregnane-3,20-dione + NADP; catalysed by Alcohol dehydrogenase [NADP(+)] (Akr1a1); EC 1.3.1.3; in Cytoplasm
7. Reduced adrenal ferredoxin + Progesterone + Oxygen => 11b-Hydroxyprogesterone + Water + Oxidized adrenal ferredoxin; catalysed by Cytochrome P450 2C54 (Cyp2c54); in Mitochondrion
8. 20α-Hydroxycholesterol + NADPH + Hydrogen Ion + Oxygen => Water + 17a,20a-Dihydroxycholesterol + NADP; catalysed by 1,25-dihydroxyvitamin D(3) 24-hydroxylase, mitochondrial (Cyp24a1); in Mitochondrion
9. Reduced adrenal ferredoxin + Hydrogen Ion + 17a,20a-Dihydroxycholesterol + Oxygen => Water + Oxidized adrenal ferredoxin + 4-Methylpentanal + 17a-Hydroxypregnenolone; catalysed by Cytochrome P450 2C39 (Cyp2c39); EC 1.14.15.6; in Mitochondrion
10. Oxygen + NADPH + 17a-Hydroxypregnenolone + Hydrogen Ion <=> Water + 17α,21-Dihydroxypregnenolone + NADP; EC 1.14.99.10; in Endoplasmic Reticulum Membrane
11. Reduced adrenal ferredoxin + 17α,21-Dihydroxypregnenolone + Oxygen => Water + Oxidized adrenal ferredoxin + 11b,17a,21-Trihydroxypreg-nenolone; catalysed by Cytochrome P450 2D9 (Cyp2d9); EC 1.14.15.4; in Mitochondrion
12. NAD + 17α,21-Dihydroxypregnenolone => NADH + Cortexolone + Hydrogen Ion; catalysed by Short-chain dehydrogenase/reductase family 42E member 1 (Sdr42e1); in Endoplasmic Reticulum Membrane
13. Cortexolone + Reduced adrenal ferredoxin + Oxygen => Cortisol + Water + Oxidized adrenal ferredoxin; catalysed by Cytochrome P450 2D9 (Cyp2d9); EC 1.14.15.4; in Mitochondrion
14. Cortisol + NADP => Cortisone + NADPH + Hydrogen Ion; EC 1.1.1.-; in Endoplasmic Reticulum Membrane
15. NADH + Cortisol + Hydrogen Ion <=> NAD + 11b,17a,21-Trihydroxypreg-nenolone; catalysed by Short-chain dehydrogenase/reductase family 42E member 1 (Sdr42e1); in Endoplasmic Reticulum Membrane
16. NAD + 17a-Hydroxypregnenolone => NADH + 17-Hydroxyprogesterone + Hydrogen Ion; catalysed by Short-chain dehydrogenase/reductase family 42E member 1 (Sdr42e1); in Endoplasmic Reticulum Membrane
17. Reduced adrenal ferredoxin + 17-Hydroxyprogesterone + Oxygen => Water + Oxidized adrenal ferredoxin + 21-Deoxycortisol; catalysed by Cytochrome P450 2D9 (Cyp2d9); EC 1.14.15.4; in Mitochondrion
18. Tetrahydrocortisone + NADP <=> Hydrogen Ion + 17a,21-Dihydroxy-5b-pregnane-3,11,20-trione + NADPH; catalysed by Alcohol dehydrogenase [NADP(+)] (Akr1a1); in Cytoplasm
19. 17a,21-Dihydroxy-5b-pregnane-3,11,20-trione + NADP <=> Hydrogen Ion + Cortisone + NADPH; catalysed by Alcohol dehydrogenase [NADP(+)] (Akr1a1); EC 1.3.1.3; in Cytoplasm
20. 3a-Hydroxy-5b-pregnane-20-one + NADP <=> Hydrogen Ion + 5a-Pregnane-3,20-dione + NADPH; catalysed by Alcohol dehydrogenase [NADP(+)] (Akr1a1); in Cytoplasm
21. Tetrahydrocortisol + NADP <=> Hydrogen Ion + Dihydrocortisol + NADPH; catalysed by Alcohol dehydrogenase [NADP(+)] (Akr1a1); in Cytoplasm
22. Dihydrocortisol + NADP <=> Hydrogen Ion + Cortisol + NADPH; catalysed by Alcohol dehydrogenase [NADP(+)] (Akr1a1); EC 1.3.1.3; in Cytoplasm
23. Reduced adrenal ferredoxin + Cholesterol + Hydrogen Ion + Oxygen => Water + Oxidized adrenal ferredoxin + 22b-Hydroxycholesterol; catalysed by Cytochrome P450 2C39 (Cyp2c39); EC 1.14.15.6; in Mitochondrion
24. Reduced adrenal ferredoxin + Hydrogen Ion + 22b-Hydroxycholesterol + Oxygen => Water + Oxidized adrenal ferredoxin + 20a,22b-Dihydroxycholesterol; catalysed by Cytochrome P450 2C39 (Cyp2c39); EC 1.14.15.6; in Mitochondrion
25. Tetrahydrocorticosterone + NADP <=> 11b,21-Dihydroxy-5b-pregnane-3,20-dione + NADPH; catalysed by Alcohol dehydrogenase [NADP(+)] (Akr1a1); in Cytoplasm
26. Tetrahydrocorticosterone + NADP => 3a,21-Dihydroxy-5b-pregnane-11,20-dione + NADPH + Hydrogen Ion; catalysed by Corticosteroid 11-beta-dehydrogenase isozyme 1 (Sdr16c6); EC 1.1.1.146; in Endoplasmic Reticulum Membrane
27. 3a,21-Dihydroxy-5b-pregnane-11,20-dione + NADP => 21-Hydroxy-5b-pregnane-3,11,20-trione + Hydrogen Ion + NADPH; catalysed by Alcohol dehydrogenase [NADP(+)] (Akr1a1); in Cytoplasm
28. 11b,21-Dihydroxy-3,20-oxo-5b-pregnan-18-al + NADPH => 3a,11b,21-Trihydroxy-20-oxo-5b-pregnan-18-al + NADP; catalysed by Alcohol dehydrogenase [NADP(+)] (Akr1a1); in Cytoplasm
29. 11b,21-Dihydroxy-3,20-oxo-5b-pregnan-18-al + NADP => Aldosterone + NADPH; catalysed by Alcohol dehydrogenase [NADP(+)] (Akr1a1); EC 1.3.1.3; in Cytoplasm
30. 21-Deoxycortisol + Oxygen + Reduced acceptor => Water + Acceptor + Cortisol; EC 1.14.99.10; in Endoplasmic Reticulum Membrane
31. Water + 21-Deoxycortisol + Acceptor => Oxygen + Reduced acceptor + 11b-Hydroxyprogesterone; catalysed by 1,25-dihydroxyvitamin D(3) 24-hydroxylase, mitochondrial (Cyp24a1); in Endoplasmic Reticulum Membrane
32. Oxygen + Pregnenolone + Reduced acceptor => Water + Acceptor + 21-Hydroxypregnenolone; EC 1.14.99.10; in Endoplasmic Reticulum Membrane
33. NAD + 21-Hydroxypregnenolone => NADH + Deoxycorticosterone + Hydrogen Ion; catalysed by Short-chain dehydrogenase/reductase family 42E member 1 (Sdr42e1); in Endoplasmic Reticulum Membrane
34. Reduced adrenal ferredoxin + Deoxycorticosterone + Oxygen => Water + Oxidized adrenal ferredoxin + Corticosterone; catalysed by Cytochrome P450 2D9 (Cyp2d9); EC 1.14.15.4; in Mitochondrion
35. Corticosterone + NADP => 11-Dehydrocorticosterone + NADPH; EC 1.1.1.-; in Endoplasmic Reticulum
36. 11-Dehydrocorticosterone => 21-Hydroxy-5b-pregnane-3,11,20-trione; spontaneous; in Cytoplasm
37. Reduced adrenal ferredoxin + Oxygen + Corticosterone => Water + Oxidized adrenal ferredoxin + 18-Hydroxycorticosterone; catalysed by Cytochrome P450 2D9 (Cyp2d9); EC 1.14.15.4; in Mitochondrion
38. Reduced adrenal ferredoxin + 18-Hydroxycorticosterone + Oxygen => 2 Water + Oxidized adrenal ferredoxin + Aldosterone; catalysed by Cytochrome P450 2C54 (Cyp2c54); in Mitochondrion
39. Corticosterone => 11b,21-Dihydroxy-5b-pregnane-3,20-dione; spontaneous; in Cytoplasm
40. Oxygen + Reduced acceptor + 11b-Hydroxyprogesterone => Water + Corticosterone + Acceptor; EC 1.14.99.10; in Endoplasmic Reticulum Membrane
41. Oxygen + Progesterone + Reduced acceptor => Water + Acceptor + Deoxycorticosterone; EC 1.14.99.10; in Endoplasmic Reticulum Membrane
42. Oxygen + Pregnenolone + Reduced acceptor => Water + Acceptor + 17a-Hydroxypregnenolone; catalysed by 1,25-dihydroxyvitamin D(3) 24-hydroxylase, mitochondrial (Cyp24a1); in Endoplasmic Reticulum Membrane
43. Oxygen + Progesterone + Reduced acceptor => Water + 17-Hydroxyprogesterone + Acceptor; catalysed by 1,25-dihydroxyvitamin D(3) 24-hydroxylase, mitochondrial (Cyp24a1); in Endoplasmic Reticulum Membrane
44. Oxygen + 17-Hydroxyprogesterone + Reduced acceptor => Water + Acceptor + Cortexolone; EC 1.14.99.10; in Endoplasmic Reticulum Membrane

## Linked pathways
Steroid Biosynthesis (SMP0000023) via Cholesterol

## References
PMID 9221272, PMID 10842086, PMID 16141072, PMID 15489334, PMID 15102943, PMID 21183079, PMID 2831949